One subsystem of EMBL GEMs Streptomyces venezuelae ATCC 15439, a genome-scale metabolic model of Streptomyces venezuelae ATCC 15439: 21 reactions and 19 genes.
The model file names no subsystems; reactions are grouped by the subsystem or pathway that their identifiers have in BiGG, VMH, KEGG or MetaCyc, so a group may be only a fragment of its pathway.

- H2O + (S)-3-Hydroxyisobutyryl-CoA → Coenzyme A + H+ + 3-Hydroxy-2-methylpropanoate in the cytosol. 3-hydroxyisobutyryl-CoA hydrolase (EC 3.1.2.4), no gene assigned.
- Nicotinamide adenine dinucleotide + 3-Hydroxy-2-methylpropanoate → H+ + Nicotinamide adenine dinucleotide - reduced + (S)-Methylmalonate semialdehyde in the cytosol. 3-hydroxyisobutyrate dehydrogenase (EC 1.1.1.35), encoded by WP_055646564.1.
- H+ + 2 Pyruvate → (S)-2-Acetolactate + CO2 in the cytosol. Acetolactate synthase (EC 2.2.1.6), encoded by WP_024756291.1 and WP_055641192.1.
- (R)-2,3-Dihydroxy-3-methylbutanoate + Nicotinamide adenine dinucleotide phosphate ⇌ (S)-2-Acetolactate + H+ + Nicotinamide adenine dinucleotide phosphate - reduced in the cytosol. Ketol-acid reductoisomerase (2,3-dihydroxy-3-methylbutanoate) (EC 1.1.1.86), encoded by WP_055641191.1.
- O2 + 2 Isobutyryl-CoA → 2 H2O + 2 2-Methylprop-2-enoyl-CoA in the cytosol. Acyl CoA dehydrogenase  isobutyryl CoA (EC 1.3.99.2), encoded by WP_055643342.1.
- (R)-2,3-Dihydroxy-3-methylbutanoate → 3-Methyl-2-oxobutanoate + H2O in the cytosol. Dihydroxy-acid dehydratase (2,3-dihydroxy-3-methylbutanoate) (EC 4.2.1.9), encoded by WP_055640289.1 or WP_055642813.1.
- 3-Methyl-2-oxobutanoate + Acetyl-CoA + H2O → 3-Carboxy-3-hydroxy-4-methylpentanoate + Coenzyme A + H+ in the cytosol. 2-isopropylmalate synthase (EC 2.3.3.13), encoded by WP_055641168.1 or WP_055643541.1.
- 2-Isopropylmaleate + H2O ⇌ 3-Carboxy-3-hydroxy-4-methylpentanoate in the cytosol. 2-isopropylmalate hydratase (EC 4.2.1.33), encoded by WP_055641150.1 and WP_055641151.1.
- H2O + Nicotinamide adenine dinucleotide + L-Valine ⇌ 3-Methyl-2-oxobutanoate + H+ + Nicotinamide adenine dinucleotide - reduced + Ammonium in the cytosol. Valine dehydrogenase (EC 1.4.1.23, 1.4.1.9), encoded by WP_079037916.1.
- 2-Oxoglutarate + L-Valine ⇌ 3-Methyl-2-oxobutanoate + L-Glutamate in the cytosol. Valine transaminase (EC 2.6.1.6), encoded by WP_055641175.1 or WP_055644524.1 or WP_055644915.1.
- 2-Oxoglutarate + L-Isoleucine ⇌ (S)-3-Methyl-2-oxopentanoate + L-Glutamate in the cytosol. Isoleucine transaminase (EC 2.6.1.42), encoded by WP_055641175.1 or WP_055644524.1 or WP_055644915.1.
- 2-Oxoglutarate + L-Leucine ⇌ 4-Methyl-2-oxopentanoate + L-Glutamate in the cytosol. Leucine transaminase (EC 2.6.1.67), encoded by WP_055641175.1 or WP_055644524.1.
- 4-Methyl-2-oxopentanoate + L-Glutamate → 2-Oxoglutarate + L-Leucine in the cytosol. Leucine transaminase (irreversible) (EC 2.6.1.67), encoded by WP_055644915.1.
- H2O + L-Leucine + Nicotinamide adenine dinucleotide ⇌ 4-Methyl-2-oxopentanoate + H+ + Nicotinamide adenine dinucleotide - reduced + Ammonium in the cytosol. L leucine dehydrogenase (EC 1.4.1.9), encoded by WP_079037916.1.
- 3-Carboxy-2-hydroxy-4-methylpentanoate + Nicotinamide adenine dinucleotide → 3-Carboxy-4-methyl-2-oxopentanoate + H+ + Nicotinamide adenine dinucleotide - reduced in the cytosol. 3-isopropylmalate dehydrogenase (EC 1.1.1.85), encoded by WP_055641176.1.
- 3-Carboxy-4-methyl-2-oxopentanoate + H+ → 4-Methyl-2-oxopentanoate + CO2 in the cytosol. 2-Oxo-4-methyl-3-carboxypentanoate decarboxylation (EC 1.1.1.85), spontaneous (no gene).
- 3-Carboxy-2-hydroxy-4-methylpentanoate ⇌ 2-Isopropylmaleate + H2O in the cytosol. 3-isopropylmalate dehydratase (EC 4.2.1.33), encoded by WP_055641150.1 and WP_055641151.1.
- L-Threonine → 2-Oxobutanoate + Ammonium in the cytosol. L-threonine deaminase (EC 4.3.1.19), encoded by WP_055641620.1 or WP_055644843.1 or WP_079037522.1.
- 2-Oxobutanoate + H+ + Pyruvate → (S)-2-Aceto-2-hydroxybutanoate + CO2 in the cytosol. 2-aceto-2-hydroxybutanoate synthase (EC 2.2.1.6), no gene assigned.
- (S)-2-Aceto-2-hydroxybutanoate + H+ + Nicotinamide adenine dinucleotide phosphate - reduced ⇌ (R)-2,3-Dihydroxy-3-methylpentanoate + Nicotinamide adenine dinucleotide phosphate in the cytosol. Ketol-acid reductoisomerase (2-Acetolactate) (EC 1.1.1.86), encoded by WP_055641191.1.
- (R)-2,3-Dihydroxy-3-methylpentanoate → (S)-3-Methyl-2-oxopentanoate + H2O in the cytosol. Dihydroxy-acid dehydratase (2,3-dihydroxy-3-methylpentanoate) (EC 4.2.1.9), encoded by WP_055640289.1 or WP_055642813.1.

Genes: WP_024756291.1, WP_055641192.1, WP_055643342.1, WP_055640289.1, WP_055642813.1, WP_055646564.1, WP_055641175.1, WP_055644524.1, WP_055644915.1, WP_055641176.1, WP_055641150.1, WP_055641151.1, WP_055641168.1, WP_055643541.1, WP_055641191.1, WP_079037916.1, WP_055641620.1, WP_055644843.1, WP_079037522.1

Subsystem: Valine, leucine, and isoleucine metabolism